beta-Lactam resistance - Dyella terrae
KEGG pathway dta01501
Organism: Dyella terrae (Prokaryotes > Bacteria > other Gammaproteobacteria > Dyella)
Projected from a reference pathway through KEGG orthologs, so not all of it need apply to this organism.
Class: Human Diseases > Drug resistance: antimicrobial

Interactions and regulation (reference wiring, genes placed by orthology):
* Key: -> activation, -| inhibition, => induced expression, =| repressed expression, --- binding, -+- dissociation, ..> indirect effect, -/- lost interaction, ... state change.
* DYST_02104 [ampC] -| beta-Lactam antibiotics
* beta-Lactam antibiotics -| DYST_03787 [mrcA]; DYST_02388 [mrdA]; DYST_03890 [ftsI]; the complex of DYST_01471 [acrB]/DYST_01126 [acrB] + DYST_01470 [acrA]/DYST_01127 [acrA] + DYST_02434 [tolC]/DYST_01125 [oprM]
* beta-Lactam antibiotics -> DYST_02969 [ampG] (indirect effect)
* beta-Lactam antibiotics -> DYST_02602 [blaR1]
* DYST_02969 [ampG] -> DYST_00859 [nagZ] (indirect effect)
* DYST_01886 [penP] -| beta-Lactam antibiotics
* DYST_04240 [bla2] -| beta-Lactam antibiotics

Genes:
* DYST_02969: MFS transporter [K08218]
* DYST_00859: beta-N-acetylhexosaminidase [K01207; EC 3.2.1.52]
* DYST_02104: serine hydrolase [K01467; EC 3.5.2.6]
* DYST_02602: M56 family metallopeptidase [K02172]
* DYST_01886: class A beta-lactamase [K17836; EC 3.5.2.6]
* DYST_01470: efflux RND transporter periplasmic adaptor subunit [K03585]
* DYST_01127: efflux RND transporter periplasmic adaptor subunit [K03585]
* DYST_01471: multidrug efflux RND transporter permease subunit [K18138]
* DYST_01126: efflux RND transporter permease subunit [K18138]
* DYST_01125: efflux transporter outer membrane subunit [K18139]
* DYST_02434: TolC family outer membrane protein [K12340]
* DYST_03787: penicillin-binding protein 1A [K05366; EC 2.4.99.28, 3.4.16.4]
* DYST_02388: penicillin-binding protein 2 [K05515; EC 3.4.16.4]
* DYST_03890: penicillin-binding protein 2 [K03587; EC 3.4.16.4]
* DYST_04240: subclass B3 metallo-beta-lactamase [K17837; EC 3.5.2.6]
